Mureine biosynthesis in Candidatus Parcubacteria bacterium

Genome GCA_025999335.1 (Other_Bacteria); 8 of 11 orthologous groups present.

- MurA, UDP-N-acetylglucosamine enolpyruvyl transferase (COG0766; EC 2.5.1.7): KatS3mg097_232 (BCX15340.1, 417 aa)
- MurB, UDP-N-acetylmuramate dehydrogenase (COG0812; 1.3.1.98): KatS3mg097_068 (BCX15176.1, 311 aa)
- MurC, UDP-N-acetylmuramate-alanine ligase (COG0773; EC 6.3.2.8): KatS3mg097_041 (BCX15149.1, 481 aa)
- MurD, UDP-N-acetylmuramoylalanine-D-glutamate ligase (COG0771; EC 6.3.2.9): KatS3mg097_613 (BCX15721.1, 407 aa)
- MurE, UDP-N-acetylmuramyl tripeptide synthase (COG0769; EC 6.3.2.13): KatS3mg097_366 (BCX15474.1, 464 aa)
- MurF, UDP-N-acetylmuramyl pentapeptide synthase (COG0770; EC 6.3.2.10): KatS3mg097_398 (BCX15506.1, 511 aa)
- Rfe, UDP-N-acetylmuramyl pentapeptide phosphotransferase/UDP-N-acetylglucosamine-1-phosphate transferase (COG0472; EC 2.7.8.13): KatS3mg097_233 (BCX15341.1, 343 aa)
- MurG, UDP-N-acetylglucosamine:LPS N-acetylglucosamine transferase (COG0707; EC 2.4.1.227): KatS3mg097_188 (BCX15296.1, 386 aa)
Not found in this genome: MurI (COG0796), DdlA (COG1181), Alr (COG0787)
